Mismatch repair - Aurantimicrobium photophilum
KEGG pathway aum03430
Organism: Aurantimicrobium photophilum (Prokaryotes > Bacteria > Actinomycetota > Aurantimicrobium)
Derived from the reference map by orthology, which does not show that the pathway is active here.
Class: Genetic Information Processing > Replication and repair

Genes
- AURMO_00547: ATP-dependent DNA helicase UvrD1 [K03657; EC 5.6.2.4]
- AURMO_00550: ATP-dependent DNA helicase UvrD2 [K03657; EC 5.6.2.4]
- AURMO_01518: ATP-dependent DNA helicase UvrD1 [K03657; EC 5.6.2.4]
- AURMO_01258: Exodeoxyribonuclease 7 large subunit [K03601; EC 3.1.11.6]
- AURMO_01259: exodeoxyribonuclease VII small subunit [K03602; EC 3.1.11.6]
- AURMO_00017: Single-stranded DNA-binding protein [K03111]
- AURMO_01067: Single-stranded DNA-binding protein 1 [K03111]
- AURMO_00868: DNA polymerase III subunit alpha [K02337; EC 2.7.7.7]
- AURMO_01792: DNA polymerase III subunit beta [K02338; EC 2.7.7.7]
- AURMO_00297: DNA polymerase III subunit tau [K02343; EC 2.7.7.7]
- AURMO_00909: hypothetical protein [K02340; EC 2.7.7.7]
- AURMO_00323: DNA polymerase III subunit tau [K02341; EC 2.7.7.7]
- AURMO_00887: DNA polymerase III PolC-type [K02342; EC 2.7.7.7]
- AURMO_01089: DNA polymerase III subunit epsilon [K02342; EC 2.7.7.7]
- AURMO_01090: DNA ligase [K01972; EC 6.5.1.2]
